AGORA2 Yersinia pseudotuberculosis IP 31758: Purine catabolism
Organism: Yersinia pseudotuberculosis IP 31758
16 reactions and 18 genes.

reaction | equation | compartment | EC | gene rule | PMID
5aizc decarboxylase | 5-amino-1-(5-phospho-D-ribosyl)imidazole-4-carboxylate + proton => 5-amino-1-(5-phospho-D-ribosyl)imidazole + Carbon dioxide | cytosol | 4.1.1.21 | (YPSIP31758_RS16435 and YPSIP31758_RS16430) or YPSIP31758_RS16435 or YPSIP31758_RS16430 | -
5-Hydroxyisourate amidohydrolase | 5-Hydroxyisourate + Water <=> 5-Hydroxy-2-oxo-4-ureido-2,5-dihydro-1H-imidazole-5-carboxylate + proton | cytosol | - | WP_012104959.1 or YPSIP31758_RS09185 | -
Adenosine Deaminase | Adenosine + Water + proton => Inosine + Ammonium | cytosol | 3.5.4.4 | WP_012105088.1 or YPSIP31758_RS10740 | -
Purine-Nucleoside Phosphorylase (Inosine) | Inosine + hydrogenphosphate <=> Hypoxanthine + alpha-D-Ribose 1-phosphate | cytosol | 2.4.2.1, 2.4.2.15 | YPSIP31758_RS18800 or YPSIP31758_RS15380 or (deoD [WP_011191689.1] or xapA [WP_011191966.1]) | -
Purine-Nucleoside Phosphorylase (Deoxyinosine) | Deoxyinosine + hydrogenphosphate <=> 2-Deoxy-D-ribose 1-phosphate + Hypoxanthine | cytosol | 2.4.2.1, 2.4.2.4 | YPSIP31758_RS18800 or YPSIP31758_RS15380 or (deoD [WP_011191689.1] or xapA [WP_011191966.1]) | -
Purine-Nucleoside Phosphorylase (Deoxyadenosine) | 2-deoxyadenosine + hydrogenphosphate <=> 2-Deoxy-D-ribose 1-phosphate + Adenine | cytosol | 2.4.2.1 | YPSIP31758_RS18800 or YPSIP31758_RS15380 or (deoD [WP_011191689.1] or xapA [WP_011191966.1]) | -
Purine-Nucleoside Phosphorylase (Deoxyguanosine) | Deoxyguanosine + hydrogenphosphate <=> 2-Deoxy-D-ribose 1-phosphate + Guanine | cytosol | 2.4.2.1, 2.4.2.4 | YPSIP31758_RS18800 or YPSIP31758_RS15380 or (deoD [WP_011191689.1] or xapA [WP_011191966.1]) | -
Guanine Deaminase | Guanine + Water + proton => Ammonium + Xanthine | cytosol | 3.5.4.3 | YPSIP31758_RS10740 or WP_012105088.1 | -
xanthine phosphoribosyltransferase | 5-Phospho-alpha-D-ribose 1-diphosphate + Xanthine => Diphosphate + Xanthosine 5-phosphate | cytosol | 2.4.2.22, 2.4.2.8 | YPSIP31758_RS18080 or YPSIP31758_RS17120 or gpt [WP_002208704.1] | -
Xanthine:NAD+ Oxidoreductase | Water + Nicotinamide adenine dinucleotide + Xanthine => proton + Nicotinamide adenine dinucleotide - reduced + Urate | cytosol | 1.17.1.4 | YPSIP31758_RS05280 and unknown genes | -
Purine-Nucleoside Phosphorylase (Guanosine) | Guanosine + hydrogenphosphate <=> Guanine + alpha-D-Ribose 1-phosphate | cytosol | 2.4.2.1, 2.4.2.15 | YPSIP31758_RS18800 or YPSIP31758_RS15380 or (deoD [WP_011191689.1] or xapA [WP_011191966.1]) | -
Purine nucleoside:orthophosphate ribosyltransferase | Nebularine + hydrogenphosphate <=> Purine + alpha-D-Ribose 1-phosphate | cytosol | - | deoD [WP_011191689.1] or xapA [WP_011191966.1] | -
allantoinase | Allantoin + Water => allantoate + proton | cytosol | 3.5.2.5 | puuE [WP_011192850.1] | -
5-Nucleotidase (IMP) | Water + IMP => Inosine + hydrogenphosphate | cytosol | 3.1.3.5, 3.1.3.99 | YPSIP31758_RS16505 | -
5-Ureido-4-imidazole carboxylate hydrolase | 5-Ureido-4-imidazole carboxylate + Water + 2 proton <=> 4-Amino-5-imidazolecarboxylic acid + Carbon dioxide + Ammonium | cytosol | - | YPSIP31758_RS05500 or WP_002209980.1 | -
Ureidoglycine aminohydrolase | Water + Ureidoglycine <=> Ammonium + (-)-Ureidoglycolate | cytosol | 3.5.3.26 | WP_002209980.1 or YPSIP31758_RS05500 | -

Genes: YPSIP31758_RS16435, YPSIP31758_RS16430, WP_012104959.1, YPSIP31758_RS09185, WP_012105088.1, YPSIP31758_RS10740, puuE, YPSIP31758_RS16505, deoD, xapA, YPSIP31758_RS18800, YPSIP31758_RS15380, YPSIP31758_RS05500, WP_002209980.1, YPSIP31758_RS18080, YPSIP31758_RS17120, gpt, YPSIP31758_RS05280